Organism: Methanocaldococcus fervens AG86. Proteins placed by automatic annotation (unreviewed entries).

Member: dihydroneopterin aldolase (EC 4.1.2.25). Genes: mptD (Mefer_1311, C7P988)
  7,8-dihydroneopterin = 6-hydroxymethyl-7,8-dihydropterin + glycolaldehyde [RHEA:10540]
Member: 2-amino-4-hydroxy-6-hydroxymethyldihydropteridine diphosphokinase (EC 2.7.6.3). Genes: mptE (Mefer_1326, C7P9A3)
  6-hydroxymethyl-7,8-dihydropterin + ATP = (7,8-dihydropterin-6-yl)methyl diphosphate + AMP + H(+) [RHEA:11412]
Member: GTP cyclohydrolase IV (EC 3.5.4.39). Genes: mptA (Mefer_1030, C7P8G6)
  GTP + H2O = 7,8-dihydroneopterin 2',3'-cyclic phosphate + formate + diphosphate + H(+) [RHEA:25860]
Member: beta-ribofuranosylphenol 5'-phosphate synthase (EC 2.4.2.54). Genes: Mefer_1394 (C7P9G9)
  5-phospho-alpha-D-ribose 1-diphosphate + 4-hydroxybenzoate + H(+) = 4-(beta-D-ribofuranosyl)phenol 5'-phosphate + CO2 + diphosphate [RHEA:48556]

Pathway: 5,6,7,8-tetrahydromethanopterin biosynthesis (cofactor biosynthesis) in Methanocaldococcus fervens AG86.
